Organism: Lathyrus sativus

Inferred computationally, by protein orthology, from the curated rice pathway; names of forms and residue numbers follow that pathway's proteins.

Steps:

(1) Spermidine synthase
Inputs: Putrescine + dc-AdoMet
Outputs: MTAD + SPM
Compartment: cytosol
Catalysed by: spermidine synthase, spermidine synthase activity (EC 2.5.1.16)
Where:
  Putrescine = 1,4-butanediammonium
  dc-AdoMet = S-adenosylmethioninaminium
  MTAD = 5'-S-methyl-5'-thioadenosine
  SPM = spermidine(3+)
  spermidine synthase = any of gene-LATHSAT_LOCUS20596, gene-LATHSAT_LOCUS19898
Follows, from another pathway: N-carbamoylputrescine amidase

Members (2): gene-LATHSAT_LOCUS19898, gene-LATHSAT_LOCUS20596

These steps make up the pathway: Spermidine biosynthesis
Plant Reactome R-LST-1119343; GO: spermidine biosynthetic process (GO:0008295)

Parent pathway: Amine and polyamine biosynthesis